L-serine biosynthesis in Desulfocurvibacter africanus subsp. africanus str. Walvis Bay

Class: Amino-acid biosynthesis. Proteins placed by automatic annotation (unreviewed entries).

Sub-pathway: L-serine from 3-phospho-D-glycerate
Step 3 of 3: phosphoserine phosphatase (EC 3.1.3.3). Genes: Desaf_1530 (F3Z0P3)
  O-phospho-L-serine + H2O = L-serine + phosphate [RHEA:21208]
  O-phospho-D-serine + H2O = D-serine + phosphate [RHEA:24873]
